Organism: Bacteroides stercoris ATCC 43183
Category: Metabolite Pathway / Metabolic
Propagated by homology from SMP0290490

Summary
The benzoate degradation pathway involves the conversion of benzoate into intermediates that can enter central metabolic pathways such as the TCA cycle. This process is mediated by the catBCIJFD operon, which encodes enzymes responsible for the ortho-cleavage pathway of catechol, a key intermediate in benzoate catabolism. The catBCIJFD operon is made up of 6 genes (catB, catC, catI, catJ, catF and catD). It is regulated by two genes outside of the operon - CatM and an adjacent gene, benM, which encode LysR-type transcriptional regulators that can act both as activators and repressors of the catBCIJFD operon. cis,cis-muconate (CCM), produced from catechol ring cleavage, interacts with the LysR-type transcriptional regulator, to activate expression catBCIJFD operon. catB encodes Muconate cycloisomerase 1, an enzyme that converts cis,cis-muconate (a product of catechol cleavage) into muconolactone, catC encodes Muconolactone Delta-isomerase, which converts muconolactone into beta-ketoadipate enol-lactone, catD encodes β-ketoadipate enol-lactone hydrolase II also referred to as 3-oxoadipate enol-lactonase 2, which catalyzes the formation of beta-ketoadipate from beta-ketoadipate enol-lactone, catI and catJ encode 3-oxoadipate CoA-transferase subunit A and 3-oxoadipate CoA-transferase subunit B, which catalyze conversion of beta-ketoadipate to beta-ketoadipyl-CoA and lastly, catF encodes Beta-ketoadipyl-CoA thiolase, which converts beta-ketoadipyl-CoA into Succinyl-CoA and Acetyl-CoA which can then enter the TCA cycle.

Proteins
3-oxoacyl-[acyl-carrier-protein] synthase 2; Phosphoribosylformylglycinamidine cyclo-ligase

Genes in the diagram
BACSTE_02432, BACSTE_00491, BACSTE_00683, BACSTE_00020, fabF, cadA, BACSTE_03608, BACSTE_00680

Compounds and other labels in the diagram
3-Oxoadipyl-CoA; Acetyl-CoA; Catechol; cis,cis-Muconic acid; Coenzyme A; Hydrogen Ion; Oxygen; Promoter; Protein; Succinic acid; Succinyl-CoA; Water

Pathway: Benzoate degradation (catBCIJFD Operon activation) (SMP0535269)